MapMan bin: External stimuli response > pathogen > defense mechanisms > systemic acquired resistance (SAR) > regulatory protein (SNI1)
Species: Avicennia marina
Database: MapMan bin assignment (PLAZA 5.0)
Identifier: 26.9.3.1.3
Parent bin: External stimuli response > pathogen > defense mechanisms > systemic acquired resistance (SAR)

Genes assigned to this bin (1):
- MSTRG.15834
